IMP biosynthesis via de novo pathway in Flavobacterium xueshanense

Class: Purine metabolism. Proteins placed by automatic annotation (unreviewed entries).

Sub-pathway: IMP from 5-formamido-1-(5-phospho-D-ribosyl)imidazole-4-carboxamide
Step 1 of 1: IMP cyclohydrolase (EC 3.5.4.10); phosphoribosylaminoimidazolecarboxamide formyltransferase (EC 2.1.2.3). Genes: purH (SAMN04488131_10594, A0A1I2E7Z7)
  IMP + H2O = 5-formamido-1-(5-phospho-D-ribosyl)imidazole-4-carboxamide [RHEA:18445]
  (6R)-10-formyltetrahydrofolate + 5-amino-1-(5-phospho-beta-D-ribosyl)imidazole-4-carboxamide = 5-formamido-1-(5-phospho-D-ribosyl)imidazole-4-carboxamide + (6S)-5,6,7,8-tetrahydrofolate [RHEA:22192]

Sub-pathway: N(1)-(5-phospho-D-ribosyl)glycinamide from 5-phospho-alpha-D-ribose 1-diphosphate
Step 2 of 2: phosphoribosylamine--glycine ligase (EC 6.3.4.13). Genes: purD (SAMN04488131_102303, A0A1I2BD63)
  5-phospho-beta-D-ribosylamine + glycine + ATP = N(1)-(5-phospho-beta-D-ribosyl)glycinamide + ADP + phosphate + H(+) [RHEA:17453]

Sub-pathway: N(2)-formyl-N(1)-(5-phospho-D-ribosyl)glycinamide from N(1)-(5-phospho-D-ribosyl)glycinamide (10-formyl THF route)
Step 1 of 1: phosphoribosylglycinamide formyltransferase 1 (EC 2.1.2.2). Genes: purN (SAMN04488131_102472, A0A1I2BW40)
  N(1)-(5-phospho-beta-D-ribosyl)glycinamide + (6R)-10-formyltetrahydrofolate = N(2)-formyl-N(1)-(5-phospho-beta-D-ribosyl)glycinamide + (6S)-5,6,7,8-tetrahydrofolate + H(+) [RHEA:15053]

Sub-pathway: N(2)-formyl-N(1)-(5-phospho-D-ribosyl)glycinamide from N(1)-(5-phospho-D-ribosyl)glycinamide (formate route)
Step 1 of 1: phosphoribosylglycinamide formyltransferase 2 (EC 6.3.1.21). Genes: purT (SAMN04488131_101231, A0A1I1Z746)
  N(1)-(5-phospho-beta-D-ribosyl)glycinamide + formate + ATP = N(2)-formyl-N(1)-(5-phospho-beta-D-ribosyl)glycinamide + ADP + phosphate + H(+) [RHEA:24829]

Sub-pathway: 5-amino-1-(5-phospho-D-ribosyl)imidazole from N(2)-formyl-N(1)-(5-phospho-D-ribosyl)glycinamide
Step 1 of 2: phosphoribosylformylglycinamidine synthase (EC 6.3.5.3). Genes: purL (SAMN04488131_11633, A0A1I2I0J5)
  N(2)-formyl-N(1)-(5-phospho-beta-D-ribosyl)glycinamide + L-glutamine + ATP + H2O = 2-formamido-N(1)-(5-O-phospho-beta-D-ribosyl)acetamidine + L-glutamate + ADP + phosphate + H(+) [RHEA:17129]
Step 2 of 2: phosphoribosylformylglycinamidine cyclo-ligase (EC 6.3.3.1). Genes: SAMN04488131_10856 (A0A1I2FR14)
  2-formamido-N(1)-(5-O-phospho-beta-D-ribosyl)acetamidine + ATP = 5-amino-1-(5-phospho-beta-D-ribosyl)imidazole + ADP + phosphate + H(+) [RHEA:23032]

Sub-pathway: 5-amino-1-(5-phospho-D-ribosyl)imidazole-4-carboxylate from 5-amino-1-(5-phospho-D-ribosyl)imidazole (N5-CAIR route)
Step 1 of 2: 5-(carboxyamino)imidazole ribonucleotide synthase (EC 6.3.4.18). Genes: purK (SAMN04488131_103197, A0A1I2CVV6)
  5-amino-1-(5-phospho-beta-D-ribosyl)imidazole + hydrogencarbonate + ATP = 5-carboxyamino-1-(5-phospho-D-ribosyl)imidazole + ADP + phosphate + 2 H(+) [RHEA:19317]
Step 2 of 2: 5-(carboxyamino)imidazole ribonucleotide mutase (EC 5.4.99.18). Genes: purE (SAMN04488131_103198, A0A1I2CW54)
  5-carboxyamino-1-(5-phospho-D-ribosyl)imidazole + H(+) = 5-amino-1-(5-phospho-D-ribosyl)imidazole-4-carboxylate [RHEA:13193]

Sub-pathway: 5-amino-1-(5-phospho-D-ribosyl)imidazole-4-carboxamide from 5-amino-1-(5-phospho-D-ribosyl)imidazole-4-carboxylate
Step 1 of 2: phosphoribosylaminoimidazolesuccinocarboxamide synthase (EC 6.3.2.6). Genes: purC (SAMN04488131_106177, A0A1I2EYI6)
  5-amino-1-(5-phospho-D-ribosyl)imidazole-4-carboxylate + L-aspartate + ATP = (2S)-2-[5-amino-1-(5-phospho-beta-D-ribosyl)imidazole-4-carboxamido]succinate + ADP + phosphate + 2 H(+) [RHEA:22628]
Step 2 of 2: adenylosuccinate lyase (EC 4.3.2.2). Genes: SAMN04488131_11813 (A0A1I2I9W5)
  N(6)-(1,2-dicarboxyethyl)-AMP = fumarate + AMP [RHEA:16853]
  (2S)-2-[5-amino-1-(5-phospho-beta-D-ribosyl)imidazole-4-carboxamido]succinate = 5-amino-1-(5-phospho-beta-D-ribosyl)imidazole-4-carboxamide + fumarate [RHEA:23920]

Sub-pathway: formate from 10-formyl-5,6,7,8-tetrahydrofolate
Step 1 of 1: formyltetrahydrofolate deformylase (EC 3.5.1.10). Genes: purU (SAMN04488131_10872, A0A1I2FPS6)
  (6R)-10-formyltetrahydrofolate + H2O = (6S)-5,6,7,8-tetrahydrofolate + formate + H(+) [RHEA:19833]
